Protein homeostasis > autophagy > phagophore expansion > ATG12-ATG5-ATG16 conjugation system > regulatory factor (ATG5)
Asparagus officinalis, MapMan bin assignment (PLAZA 5.0)

Identifier: 19.3.3.3.2
Parent bin: Protein homeostasis > autophagy > phagophore expansion > ATG12-ATG5-ATG16 conjugation system

Genes assigned to this bin (2):
- evm.TU.AsparagusV1_03.328.V1.1
- evm.TU.AsparagusV1_07.2349.V1.1
